Organism: Succinatimonas hippei YIT 12066. Proteins placed by automatic annotation (unreviewed entries).

Sub-pathway: dUMP from dCTP (dUTP route)
Step 2 of 2: dUTP diphosphatase (EC 3.6.1.23). Genes: dut (HMPREF9444_01119, E8LK82)
  dUTP + H2O = dUMP + diphosphate + H(+) [RHEA:10248]

Pathway: dUMP biosynthesis (pyrimidine metabolism) in Succinatimonas hippei YIT 12066.
